One subsystem of AGORA2 Clostridium paraputrificum ERR1022469, a genome-scale metabolic model of Clostridium paraputrificum ERR1022469, version 2.01: 12 reactions and 11 genes.

1. 4-Hydroxybutanoate:NAD+ oxidoreductase, EC 1.1.1.61
   4-Hydroxybutanoate + NAD+ ⇌ H+ + NADH + Succinic semialdehyde  (cytosol)
   Genes: ERR1022469.contigs.RAST.CDS.4396

2. Acetyl-CoA:acetoacetyl-CoA transferase, reversible, EC 2.8.3.8
   Acetoacetyl-CoA + Acetate ⇌ Acetoacetate + Acetyl-CoA  (cytosol)
   Genes: unknown gene and (ERR1022469.contigs.RAST.CDS.2386 or ERR1022469.contigs.RAST.CDS.748)

3. Acetyl-CoA:butyrate-CoA transferase, reversible, EC 2.8.3.8
   Acetate + Butanoyl-CoA ⇌ Acetyl-CoA + Butyrate  (cytosol)
   Genes: (ERR1022469.contigs.RAST.CDS.2386 or ERR1022469.contigs.RAST.CDS.748) and unknown gene

4. Butyrate kinase, reversible, EC 2.7.2.7
   ATP + Butyrate ⇌ ADP + Butanoyl phosphate  (cytosol)
   Genes: ERR1022469.contigs.RAST.CDS.1290 or ERR1022469.contigs.RAST.CDS.5956

5. Phosphate butyryltransferase (EC 2.3.1.19)
   Butanoyl-CoA + phosphate ⇌ Butanoyl phosphate + CoA  (cytosol)

6. acyl-CoA dehydrogenase (butanoyl-CoA)
   crotonoyl-CoA(4-) + H+ + NADH → Butanoyl-CoA + NAD+  (cytosol)
   Genes: ERR1022469.contigs.RAST.CDS.4260 or ERR1022469.contigs.RAST.CDS.262 or ERR1022469.contigs.RAST.CDS.467

7. Conversion of crotonoyl-CoA to butyryl-CoA by Bcd-Etf complex
   crotonoyl-CoA(4-) + Oxidized ferredoxin + 2 H+ + 2 NADH ⇌ Butanoyl-CoA + Reduced ferredoxin + 2 NAD+  (cytosol)

8. Ferredoxin:NAD oxidoreductase, generating a proton motive force, EC 1.18.1.3
   Reduced ferredoxin [cytosol] + NAD+ [cytosol] ⇌ Oxidized ferredoxin [cytosol] + H+ [extracellular space] + NADH [cytosol]

9. R R butanediol dehydrogenase, EC 1.1.1.4
   R R 2 3 Butanediol + NAD+ ⇌ (R)-Acetoin + H+ + NADH  (cytosol)
   Genes: ERR1022469.contigs.RAST.CDS.97

10. acetoacetyl-CoA reductase reversible
   Acetoacetyl-CoA + H+ + NADPH → (S)-3-hydroxybutanoyl-CoA(4-) + NADP+  (cytosol)
   Genes: ERR1022469.contigs.RAST.CDS.464 or ERR1022469.contigs.RAST.CDS.265

11. (S)-3-Hydroxybutanoyl-coa[c] 3-epimerase, EC 5.1.2.3
   (S)-3-hydroxybutanoyl-CoA(4-) ⇌ (R)-3-hydroxybutanoyl-CoA(4-)  (cytosol)

12. (S,S)-Butane-2,3-diol:NAD+ oxidoreductase, EC 1.1.1.76
   (S,S)-2,3-Butanediol + NAD+ ⇌ (S)-Acetoin + H+ + NADH  (cytosol)
   Genes: ERR1022469.contigs.RAST.CDS.97

Subsystem: Butanoate metabolism